Organism: Arabidopsis thaliana
Source: MapMan bin assignment (PLAZA 5.0)

Scaffold protein (2):
AT2G16710, AT2G36260

Scaffold protein (2):
- NFU4 (NFU domain protein 4)
- NFU5 (NFU domain protein 5)

Factor (1):
- INDH (INDH1(iron-sulfur protein required for NADH dehydrogenase))

Factor (1):
- AT4G12130 (Glycine cleavage T-protein family)

Chaperone (2):
MTHSC70-2, mtHsc70-1

Chaperone (1):
AT5G06410

MapMan bin: Coenzyme metabolism > iron-sulfur cluster assembly machinery > mitochondrial ISC system > transfer phase
Identifier: 7.11.2.2
Parent bin: Coenzyme metabolism > iron-sulfur cluster assembly machinery > mitochondrial ISC system
Child terms with annotated genes: Coenzyme metabolism > iron-sulfur cluster assembly machinery > mitochondrial ISC system > transfer phase > scaffold protein (ISC-A) (2); Coenzyme metabolism > iron-sulfur cluster assembly machinery > mitochondrial ISC system > transfer phase > scaffold protein (NFU4/5) (2); Coenzyme metabolism > iron-sulfur cluster assembly machinery > mitochondrial ISC system > transfer phase > assembly factor (INDL) (1); Coenzyme metabolism > iron-sulfur cluster assembly machinery > mitochondrial ISC system > transfer phase > assembly factor (IBA57) (1); Coenzyme metabolism > iron-sulfur cluster assembly machinery > mitochondrial ISC system > transfer phase > chaperone (HSCA) (2); Coenzyme metabolism > iron-sulfur cluster assembly machinery > mitochondrial ISC system > transfer phase > chaperone (HSCB) (1)
